Organism: Homo sapiens
Evidence: text mining, prediction, high-throughput screens or automatic expansion of pathway diagrams; not curated as such by hand

Text-mined or predicted regulation:
1. Transcription factors without a cited paper, each regulates transcription of [this gene product]: CTCF, E2F1, FOS, HNF4A, STAT1, TP53 [PAZAR, DoRothEA confidence D]; YY1 [ENCODE-proximal]

Target: PTCD2
Identifier: Q8WV60
Protein name: Pentatricopeptide repeat-containing protein 2, mitochondrial